Lipoate biosynthesis in Neorhizobium galegae bv. orientalis HAMBI 540

Genome GCF_000731315.1 (Alphaproteobacteria); 2 of 3 orthologous groups present.

- LipA, Lipoate synthase (COG0320; EC 2.8.1.8): RG540_RS07905 (WP_038586401.1, 324 aa)
  [[Fe-S] cluster scaffold protein carrying a second [4Fe-4S](2+) cluster] + N(6)-octanoyl-L-lysyl-[protein] + 2 oxidized [2Fe-2S]-[ferredoxin] + 2 S-adenosyl-L-methionine + 4 H(+) = [[Fe-S] cluster scaffold protein] + N(6)-[(R)-dihydrolipoyl]-L-lysyl-[protein] + 4 Fe(3+) + 2 hydrogen sulfide + 2 5'-deoxyadenosine + 2 L-methionine + 2 reduced [2Fe-2S]-[ferredoxin]
- LipB, Lipoate-protein ligase B (COG0321; EC 2.3.1.181): RG540_RS09330 (WP_038587035.1, 242 aa)
  octanoyl-[ACP] + L-lysyl-[protein] = N(6)-octanoyl-L-lysyl-[protein] + holo-[ACP] + H(+)
Not found in this genome: LplA (COG0095)
